XMP biosynthesis via de novo pathway in Allosphingosinicella humi

Class: Purine metabolism. Proteins placed by automatic annotation (unreviewed entries).

Sub-pathway: XMP from IMP
Step 1 of 1: IMP dehydrogenase (EC 1.1.1.205). Genes: guaB (DF286_13535, A0A2U2IYJ3)
  IMP + NAD(+) + H2O = XMP + NADH + H(+) [RHEA:11708]
